# Nicotinate and nicotinamide metabolism - Firmicutes bacterium ASF500
KEGG pathway fbs00760
Organism: Firmicutes bacterium ASF500 (Prokaryotes > Bacteria > other Bacillota > unclassified Bacillota)
Derived from the reference map by orthology, which does not show that the pathway is active here.
Only part of this genome's gene assignments is listed here.
Class: Metabolism > Metabolism of cofactors and vitamins

## NAD biosynthesis, aspartate => quinolinate => NAD (module M00115, partly present)
1) L-Aspartate => Iminoaspartate. L-Aspartate + NAD+ <=> Iminoaspartate + NADH + H+ (R07410, EC 1.4.1.21). Catalysed by aspartate dehydrogenase: nadX (N510_003198). Alternatively: L-Aspartate + NADP+ <=> Iminoaspartate + NADPH + H+ (R07407, EC 1.4.1.21). Catalysed by aspartate dehydrogenase: nadX.
2) Iminoaspartate => Quinolinate. Reaction R04292.
3) Quinolinate => Nicotinate D-ribonucleotide. Reaction R03348.
4) Nicotinate D-ribonucleotide <=> Deamino-NAD+. ATP + Nicotinate D-ribonucleotide <=> Diphosphate + Deamino-NAD+ (R03005, EC 2.7.7.18). Catalysed by nicotinate-nucleotide adenylyltransferase: nadD_1 (N510_001720).
5) Deamino-NAD+ => NAD+. ATP + Deamino-NAD+ + L-Glutamine + H2O <=> AMP + Diphosphate + NAD+ + L-Glutamate (R00257, EC 6.3.5.1). Catalysed by NAD+ synthase (glutamine-hydrolysing): nadE_1 (N510_002446).

## Further reactions
- Nicotinate => 6-Hydroxynicotinate. Nicotinate + NADP+ + H2O <=> 6-Hydroxynicotinate + NADPH + H+ (R01720, EC 1.17.1.5). Catalysed by nicotinate dehydrogenase FAD-subunit: ndhF (N510_000961); nicotinate dehydrogenase small FeS subunit: ndhS (N510_000962).
- Methylitaconate <=> 2,3-Dimethylmaleate (R03070, EC 5.3.3.6). Catalysed by methylitaconate Delta-isomerase: mii (N510_000752).
- Nicotinate D-ribonucleotide <=> Nicotinate. Nicotinate D-ribonucleotide + Diphosphate + ADP + Orthophosphate <=> Nicotinate + 5-Phospho-alpha-D-ribose 1-diphosphate + ATP + H2O + H+ (R01724, EC 6.3.4.21). Catalysed by nicotinate phosphoribosyltransferase: pncB2 (N510_002102).
- Nicotinate D-ribonucleotide => Nicotinate D-ribonucleoside. Nicotinate D-ribonucleotide + H2O <=> Nicotinate D-ribonucleoside + Orthophosphate (R03346, EC 3.1.3.5). Catalysed by 5'-nucleotidase: hdpA (N510_003479).
- Nicotinate D-ribonucleoside <=> Nicotinate. Nicotinate D-ribonucleoside + Orthophosphate <=> Nicotinate + alpha-D-Ribose 1-phosphate + H+ (R02295, EC 2.4.2.1). Catalysed by purine-nucleoside phosphorylase: punA (N510_001872).
- Deamino-NAD+ => Nicotinate D-ribonucleotide. Deamino-NAD+ + H2O <=> AMP + Nicotinate D-ribonucleotide (R03004, EC 3.6.1.9). Catalysed by nucleoside triphosphate diphosphatase: mazG (N510_002095).
- NAD+ => Nicotinamide D-ribonucleotide. NAD+ + H2O <=> AMP + Nicotinamide D-ribonucleotide (R00103, EC 3.6.1.9). Catalysed by nucleoside triphosphate diphosphatase: mazG.
- Nicotinamide D-ribonucleotide <=> NAD+. ATP + Nicotinamide D-ribonucleotide <=> Diphosphate + NAD+ (R00137, EC 2.7.7.18). Catalysed by nicotinate-nucleotide adenylyltransferase: nadD_1.
- NAD+ => NADP+. ATP + NAD+ <=> ADP + NADP+ (R00104, EC 2.7.1.23). Catalysed by NAD+ kinase: nadK (N510_000335).
- NAD+ => Nicotinamide. NAD+ + Histone N6-acetyl-L-lysine + H2O <=> Nicotinamide + Histone-L-lysine + O-Acetyl-ADP-ribose + H+ (R10633, EC 2.3.1.286). Catalysed by NAD-dependent protein deacetylase/lipoamidase: cobB (N510_000598).
- NAD+ => Nicotinamide. NAD+ + Protein N6-acetyl-L-lysine + H2O <=> Nicotinamide + Protein lysine + O-Acetyl-ADP-ribose + H+ (R10634, EC 2.3.1.286). Catalysed by NAD-dependent protein deacetylase/lipoamidase: cobB.
- Nicotinamide D-ribonucleotide => Nicotinamide-beta-riboside. Nicotinamide D-ribonucleotide + H2O <=> Nicotinamide-beta-riboside + Orthophosphate (R02323, EC 3.1.3.5). Catalysed by 5'-nucleotidase: hdpA.
- Nicotinamide-beta-riboside <=> Nicotinamide. Nicotinamide-beta-riboside + Orthophosphate <=> Nicotinamide + alpha-D-Ribose 1-phosphate (R02294, EC 2.4.2.1). Catalysed by purine-nucleoside phosphorylase: punA.
